Organism: Megasphaera micronuciformis F0359. Proteins placed by automatic annotation (unreviewed entries).

Member: N-acetylglucosaminyldiphosphoundecaprenol N-acetyl-beta-D-mannosaminyltransferase (EC 2.4.1.187). Genes: HMPREF9429_00416 (E2ZAF9)
  UDP-N-acetyl-alpha-D-mannosamine + N-acetyl-alpha-D-glucosaminyl-di-trans,octa-cis-undecaprenyl diphosphate = N-acetyl-beta-D-mannosaminyl-(1->4)-N-acetyl-alpha-D-glucosaminyl di-trans,octa-cis-undecaprenyl diphosphate + UDP + H(+) [RHEA:16053]

Pathway: teichoic acid biosynthesis (cell wall biogenesis) in Megasphaera micronuciformis F0359.
